Cholesterol biosynthesis in Brenthis ino

Class: Steroid biosynthesis. Proteins placed by automatic annotation (unreviewed entries).

Member: diphosphomevalonate decarboxylase (EC 4.1.1.33). Genes: BINO364_LOCUS6671 (A0A8J9Y676)
  (R)-5-diphosphomevalonate + ATP = isopentenyl diphosphate + ADP + CO2 + phosphate [RHEA:23732]
